Subunit: TYMS
Organism: Homo sapiens

Predicted complexes listed under this subunit:
PTTG1, TYMS, PKIG [hu.MAP3]
TYMS, SMS, PKN2, FRMPD2 [hu.MAP3]